One subsystem of KBase model GCF_000093065.1, a genome-scale metabolic model of Candidatus Riesia pediculicola USDA: 12 reactions and 9 genes.
The model file names no subsystems; reactions are grouped by the subsystem or pathway that their identifiers have in BiGG, VMH, KEGG or MetaCyc, so a group may be only a fragment of its pathway.

reaction | equation | compartment | EC | gene rule | PMID
ATP:pyruvate 2-O-phosphotransferase | ATP + Pyruvate <=> ADP + Phosphoenolpyruvate + H+ | cytosol | 2.7.1.40 | RIEPE_RS00540 | -
2-phospho-D-glycerate hydro-lyase (phosphoenolpyruvate-forming) | 2-Phospho-D-glycerate <=> H2O + Phosphoenolpyruvate | cytosol | 4.2.1.11 | RIEPE_RS00890 | -
D-Glyceraldehyde-3-phosphate:NAD+ oxidoreductase(phosphorylating) | NAD + Phosphate + Glyceraldehyde3-phosphate <=> NADH + H+ + 1,3-Bisphospho-D-glycerate | cytosol | 1.2.1.12, 1.2.1.59 | RIEPE_RS00520 | -
ATP:3-phospho-D-glycerate 1-phosphotransferase | ATP + 3-Phosphoglycerate <=> ADP + 1,3-Bisphospho-D-glycerate | cytosol | 2.7.2.3 | RIEPE_RS00920 | -
D-glyceraldehyde-3-phosphate aldose-ketose-isomerase | Glyceraldehyde3-phosphate <=> Glycerone-phosphate | cytosol | 5.3.1.1 | RIEPE_RS01625 | -
acetyl-CoA:enzyme N6-(dihydrolipoyl)lysine S-acetyltransferase | Acetyl-CoA + Dihydrolipoamide <=> CoA + S-Acetyldihydrolipoamide | cytosol | 2.3.1.12 | RIEPE_RS00470 | -
2-(alpha-Hydroxyethyl)thiamine diphosphate:lipoamide | Lipoamide + 2-Hydroxyethyl-ThPP <=> TPP + S-Acetyldihydrolipoamide | cytosol | 1.2.4.1 | RIEPE_RS00465 | -
pyruvate:thiamin diphosphate acetaldehydetransferase (decarboxylating) | Pyruvate + TPP + H+ => CO2 + 2-Hydroxyethyl-ThPP | cytosol | 1.2.4.1, 2.2.1.6, 4.1.1.1 | RIEPE_RS00465 | -
2-Phospho-D-glycerate 2,3-phosphomutase | 2-Phospho-D-glycerate <=> 3-Phosphoglycerate | cytosol | 5.4.2.1, 5.4.2.11, 5.4.2.12 | RIEPE_RS01000 | -
alpha-D-Glucose 6-phosphate ketol-isomerase | D-glucose-6-phosphate <=> beta-D-Glucose 6-phosphate | cytosol | 5.1.3.15, 5.3.1.9 | RIEPE_RS02235 | -
beta-D-Glucose 6-phosphate ketol-isomerase | beta-D-Glucose 6-phosphate <=> D-fructose-6-phosphate | cytosol | 5.3.1.9 | RIEPE_RS02235 | -
alpha-D-Glucose 1-phosphate 1,6-phosphomutase | D-glucose-6-phosphate => Glucose-1-phosphate | cytosol | 5.4.2.2, 5.4.2.5 | - | -

Genes: RIEPE_RS00465, RIEPE_RS00540, RIEPE_RS00520, RIEPE_RS02235, RIEPE_RS01625, RIEPE_RS00470, RIEPE_RS00920, RIEPE_RS01000, RIEPE_RS00890

Subsystem: Glycolysis / Gluconeogenesis